A KEGG organism pathway
Organism: Drosophila arizonae (Eukaryotes > Animals > Insects > Diptera)
Derived from the reference map by orthology, which does not show that the pathway is active here.

Reaction sequence 1 (genes listed for only part of it):
1. D-Glucose 1-phosphate => UDP-glucose. UTP + D-Glucose 1-phosphate <=> Diphosphate + UDP-glucose (R00289, EC 2.7.7.9). Catalysed by UTP--glucose-1-phosphate uridylyltransferase: UGP (108612917).
2. UDP-glucose => UDP-glucuronate. UDP-glucose + H2O + 2 NAD+ <=> UDP-glucuronate + 2 NADH + 2 H+ (R00286, EC 1.1.1.22). Catalysed by UDPglucose 6-dehydrogenase: sgl (108613553).
3. UDP-glucuronate <=> beta-D-Glucuronoside. UDP-glucuronate + ROH <=> UDP + beta-D-Glucuronoside (R01383, EC 2.4.1.17). Catalysed by glucuronosyltransferase: 108609450, 108609549, Ugt36D1 (108609671), Ugt36A1 (108610005), Ugt37D1 (108610833), Ugt307A1 (108610947), Ugt36F1 (108610960), Ugt301D1 (108611558), 108614249, Ugt305A1 (108614718), 108616208, Ugt49C1 (108616209), Ugt317A1 (108617206), 108620819, 108621622, Ugt49B2 (108621715).
4. beta-D-Glucuronoside => D-Glucuronate. H2O + beta-D-Glucuronoside <=> D-Glucuronate + Alcohol (R01478, EC 3.2.1.31). Catalysed by beta-glucuronidase: 108616970, 108616971.
5. D-Glucuronate <=> L-Gulonate. L-Gulonate + NADP+ <=> D-Glucuronate + NADPH + H+ (R01481, EC 1.1.1.2). Catalysed by alcohol dehydrogenase (NADP+): 108621143.
6. L-Gulonate <=> L-Gulono-1,4-lactone. Reaction R02933. No gene is listed for this step.
7. L-Gulono-1,4-lactone => Ascorbate. Reaction R03184 then R00647 or R10053. No gene is listed for this step.

Further reactions:
myo-Inositol => D-Glucuronate. myo-Inositol + Oxygen <=> D-Glucuronate + H2O (R01184, EC 1.13.99.1). Catalysed by inositol oxygenase: Miox (108619376).
UDP-glucuronate => D-Glucuronate. UDP-glucuronate + H2O <=> UDP + D-Glucuronate (R08615, EC 2.4.1.17). Catalysed by glucuronosyltransferase: 108609450, 108609549, Ugt36D1, Ugt36A1, Ugt37D1, Ugt307A1, Ugt36F1, Ugt301D1, 108614249, Ugt305A1, 108616208, Ugt49C1, Ugt317A1, 108620819, 108621622, Ugt49B2.
D-Glucuronolactone <=> D-Glucarate. D-Glucuronolactone + NAD+ + 2 H2O <=> D-Glucarate + NADH + H+ (R02957, EC 1.2.1.3). Catalysed by aldehyde dehydrogenase (NAD+): 108610521, Aldh (108611092), 108621109.
2,5-Dioxopentanoate <=> 2-Oxoglutarate. 2,5-Dioxopentanoate + NADP+ + H2O <=> 2-Oxoglutarate + NADPH + H+ (R00264, EC 1.2.1.3). Catalysed by aldehyde dehydrogenase (NAD+): 108610521, Aldh, 108621109.

Name of this pathway: Ascorbate and aldarate metabolism - Drosophila arizonae
KEGG pathway daz00053
Class: Metabolism > Carbohydrate metabolism
